Sphingolipid metabolism in Zancudomyces culisetae

Class: Lipid metabolism. Proteins placed by automatic annotation (unreviewed entries).

Other members. Genes: AX774_g4002 (A0A1R1PNK7)
